L-leucine biosynthesis in Paenalicyclobacillus ferrooxydans

Class: Amino-acid biosynthesis. Proteins placed by automatic annotation (unreviewed entries).

Sub-pathway: L-leucine from 3-methyl-2-oxobutanoate
Step 1 of 4: 2-isopropylmalate synthase (EC 2.3.3.13). Genes: leuA (AN477_01300, A0A0P9D0M5)
  3-methyl-2-oxobutanoate + acetyl-CoA + H2O = (2S)-2-isopropylmalate + CoA + H(+) [RHEA:21524]
Step 2 of 4: 3-isopropylmalate dehydratase (EC 4.2.1.33). Genes: leuD (AN477_01315, A0A0P9F2K0), leuC (AN477_01310, A0A0P9GWN7)
  (2R,3S)-3-isopropylmalate = (2S)-2-isopropylmalate [RHEA:32287]
Step 3 of 4: 3-isopropylmalate dehydrogenase (EC 1.1.1.85). Genes: leuB (AN477_01305, A0A0P9CK01)
  (2R,3S)-3-isopropylmalate + NAD(+) = 4-methyl-2-oxopentanoate + CO2 + NADH [RHEA:32271]
Step 4 of 4: branched-chain-amino-acid transaminase (EC 2.6.1.42). Genes: ilvE (AN477_01275, A0A0N8PPY1)
  L-leucine + 2-oxoglutarate = 4-methyl-2-oxopentanoate + L-glutamate [RHEA:18321]
  L-isoleucine + 2-oxoglutarate = (S)-3-methyl-2-oxopentanoate + L-glutamate [RHEA:24801]
  L-valine + 2-oxoglutarate = 3-methyl-2-oxobutanoate + L-glutamate [RHEA:24813]
Step 4 of 4: branched-chain-amino-acid transaminase (EC 2.6.1.42). Genes: ilvE (AN477_21785, A0A0P9EDW7)
  L-leucine + 2-oxoglutarate = 4-methyl-2-oxopentanoate + L-glutamate [RHEA:18321]
  L-valine + 2-oxoglutarate = 3-methyl-2-oxobutanoate + L-glutamate [RHEA:24813]
  L-isoleucine + 2-oxoglutarate = (S)-3-methyl-2-oxopentanoate + L-glutamate [RHEA:24801]
